3-deoxy-D-manno-octulosonate biosynthesis in Acinetobacter larvae

Class: Carbohydrate biosynthesis. Proteins placed by automatic annotation (unreviewed entries).

Sub-pathway: 3-deoxy-D-manno-octulosonate from D-ribulose 5-phosphate
Step 2 of 3: 3-deoxy-8-phosphooctulonate synthase (EC 2.5.1.55). Genes: kdsA (BFG52_06960, A0A1B2LYV2)
  D-arabinose 5-phosphate + phosphoenolpyruvate + H2O = 3-deoxy-alpha-D-manno-2-octulosonate-8-phosphate + phosphate [RHEA:14053]
